EMBL GEMs Rhizobium rhizogenes NBRC 13257: Butanoate metabolism
Organism: Rhizobium rhizogenes NBRC 13257
4 reactions and 5 genes.
The model file names no subsystems; reactions are grouped by the subsystem or pathway that their identifiers have in BiGG, VMH, KEGG or MetaCyc, so a group may be only a fragment of its pathway.

- NAD+ + R R 2 3 Butanediol <-> H+ + NADH + R Acetoin in the cytosol. R R  butanediol dehydrogenase (EC 1.1.1.4), encoded by WP_042472745.1.
- NAD+ + R Acetoin -> H+ + NADH + Diacetyl in the cytosol. Acetoin dehydrogenase (EC 1.1.1.303), encoded by WP_042472709.1.
- NADP+ + R Acetoin -> H+ + NADPH + Diacetyl in the cytosol. Acetoin dehydrogenase, encoded by WP_042472709.1.
- CO2 + H2O <-> H+ + Bicarbonate in the cytosol. HCO3 equilibration reaction (EC 4.2.1.1), encoded by WP_037219962.1 or WP_042474338.1 or WP_042475226.1 (can also be spontaneous).